Organism: Pontibacter burrus. Proteins placed by automatic annotation (unreviewed entries).

Sub-pathway: glycine from L-serine
Step 1 of 1: glycine hydroxymethyltransferase (EC 2.1.2.1). Genes: glyA (GXP69_01800, A0A6B3LQD7)
  (6R)-5,10-methylene-5,6,7,8-tetrahydrofolate + glycine + H2O = (6S)-5,6,7,8-tetrahydrofolate + L-serine [RHEA:15481]

Pathway: glycine biosynthesis (amino-acid biosynthesis) in Pontibacter burrus.
